Malonyl-CoA biosynthesis in Gordonia aichiensis NBRC 108223

Class: Lipid metabolism. Proteins placed by automatic annotation (unreviewed entries).

Other members. Genes: GOACH_12_00460 (L7KNW2)
